# Protein homeostasis > ubiquitin-proteasome system > 26S proteasome > 19S regulatory particle > lid subcomplex

Organism: Manihot esculenta
Source: MapMan bin assignment (MapMan store resource 540)

Protein homeostasis > ubiquitin-proteasome system > 26S proteasome > 19S regulatory particle > lid subcomplex > regulatory component RPN3 (2):
LOC110626945, LOC110613594

Protein homeostasis > ubiquitin-proteasome system > 26S proteasome > 19S regulatory particle > lid subcomplex > regulatory component RPN5 (2):
- LOC110630117 (26S proteasome non-ATPase regulatory subunit 12 homolog A)
- LOC110628338 (26S proteasome non-ATPase regulatory subunit 12 homolog A)

Protein homeostasis > ubiquitin-proteasome system > 26S proteasome > 19S regulatory particle > lid subcomplex > regulatory component RPN6 (2):
LOC110615308, LOC110625234

Protein homeostasis > ubiquitin-proteasome system > 26S proteasome > 19S regulatory particle > lid subcomplex > regulatory component RPN7 (2):
- manes.14g058600
- LOC110617312 (26S proteasome non-ATPase regulatory subunit 6 homolog)

Protein homeostasis > ubiquitin-proteasome system > 26S proteasome > 19S regulatory particle > lid subcomplex > regulatory component RPN8 (4):
- LOC110619159 (26S proteasome non-ATPase regulatory subunit 7 homolog A)
- LOC110622518 (26S proteasome non-ATPase regulatory subunit 7 homolog A)
- LOC110619267 (26S proteasome non-ATPase regulatory subunit 7 homolog A)
- LOC110623979 (26S proteasome non-ATPase regulatory subunit 7 homolog A)

Protein homeostasis > ubiquitin-proteasome system > 26S proteasome > 19S regulatory particle > lid subcomplex > regulatory component RPN9 (2):
- LOC110605240 (26S proteasome non-ATPase regulatory subunit 13 homolog B)
- LOC110601857 (26S proteasome non-ATPase regulatory subunit 13 homolog B)

Protein homeostasis > ubiquitin-proteasome system > 26S proteasome > 19S regulatory particle > lid subcomplex > regulatory component RPN11 (2):
- LOC110605750 (26S proteasome non-ATPase regulatory subunit 14 homolog)
- LOC110616188 (26S proteasome non-ATPase regulatory subunit 14 homolog)

Protein homeostasis > ubiquitin-proteasome system > 26S proteasome > 19S regulatory particle > lid subcomplex > regulatory component RPN12 (2):
LOC110609132, manes.11g077800

Identifier: 19.2.5.2.2
Parent bin: Protein homeostasis > ubiquitin-proteasome system > 26S proteasome > 19S regulatory particle
Child terms with annotated genes: Protein homeostasis > ubiquitin-proteasome system > 26S proteasome > 19S regulatory particle > lid subcomplex > regulatory component RPN3 (2); Protein homeostasis > ubiquitin-proteasome system > 26S proteasome > 19S regulatory particle > lid subcomplex > regulatory component RPN5 (2); Protein homeostasis > ubiquitin-proteasome system > 26S proteasome > 19S regulatory particle > lid subcomplex > regulatory component RPN6 (2); Protein homeostasis > ubiquitin-proteasome system > 26S proteasome > 19S regulatory particle > lid subcomplex > regulatory component RPN7 (2); Protein homeostasis > ubiquitin-proteasome system > 26S proteasome > 19S regulatory particle > lid subcomplex > regulatory component RPN8 (4); Protein homeostasis > ubiquitin-proteasome system > 26S proteasome > 19S regulatory particle > lid subcomplex > regulatory component RPN9 (2); Protein homeostasis > ubiquitin-proteasome system > 26S proteasome > 19S regulatory particle > lid subcomplex > regulatory component RPN11 (2); Protein homeostasis > ubiquitin-proteasome system > 26S proteasome > 19S regulatory particle > lid subcomplex > regulatory component RPN12 (2)
